# RNA biosynthesis > DNA-dependent RNA polymerase (Pol) complexes > Pol I-V shared regulatory components > subunit 12

Organism: Cardamine hirsuta
Source: MapMan bin assignment (PLAZA 5.0)

Genes assigned to this bin (2):
- CARHR043990
- CARHR213360

Identifier: 15.1.6.10
Parent bin: RNA biosynthesis > DNA-dependent RNA polymerase (Pol) complexes > Pol I-V shared regulatory components
